Teichoic acid biosynthesis in Acetohalobium arabaticum DSM 5501

Class: Cell wall biogenesis. Proteins placed by automatic annotation (unreviewed entries).

Member: N-acetylglucosaminyldiphosphoundecaprenol N-acetyl-beta-D-mannosaminyltransferase (EC 2.4.1.187). Genes: Acear_0281 (D9QU37)
  UDP-N-acetyl-alpha-D-mannosamine + N-acetyl-alpha-D-glucosaminyl-di-trans,octa-cis-undecaprenyl diphosphate = N-acetyl-beta-D-mannosaminyl-(1->4)-N-acetyl-alpha-D-glucosaminyl di-trans,octa-cis-undecaprenyl diphosphate + UDP + H(+) [RHEA:16053]
